MapMan bin: Protein biosynthesis > translation elongation > eEF1 aminoacyl-tRNA binding factor activity > eEF1B eEF1A-GDP-recycling complex > component eEF1B-gamma
Species: Aquilegia oxysepala
Database: MapMan bin assignment (PLAZA 5.0)
Identifier: 17.5.1.2.2
Parent bin: Protein biosynthesis > translation elongation > eEF1 aminoacyl-tRNA binding factor activity > eEF1B eEF1A-GDP-recycling complex

Genes assigned to this bin (3):
- Aqoxy5G00855
- Aqoxy6G00115
- Aqoxy7G03378
